EMBL GEMs Arsenicibacter rosenii SM 1, a genome-scale metabolic model of Arsenicibacter rosenii SM 1: subsystems with one or two reactions
The model file names no subsystems; reactions are grouped by the subsystem or pathway that their identifiers have in BiGG, VMH, KEGG or MetaCyc, so a group may be only a fragment of its pathway.

Ubiquinone and other terpenoid-quinone biosynthesis
1. 2 succinyl 6 hydroxy 2 4 cyclohexadiene 1 carboxylate synthase, EC 2.2.1.9, 2.5.1.64, 4.1.1.71
   2-Oxoglutarate + H+ + Isochorismate -> 2-Succinyl-6-hydroxy-2,4-cyclohexadiene-1-carboxylate + CO2 + Pyruvate  (cytosol)
   Genes: WP_071501440.1

Benzoate degradation
1. 3-oxoadipyl-CoA thiolase, EC 2.3.1.174
   CoA + 3-Oxoadipyl-CoA -> Acetyl-CoA + Succinyl-CoA  (cytosol)
   Genes: WP_071502554.1

Urea cycle and metabolism of amino groups
1. 4-Aminobutyraldehyde:NAD+ oxidoreductase, EC 1.2.1.3
   4-Aminobutanal + H2O + NADP+ -> 4-Aminobutanoate + 2 H+ + NADPH  (cytosol)
   Genes: WP_071502427.1

Propanoate metabolism
1. Acetyl-CoA synthase (propionate), EC 6.2.1.17
   ATP + CoA + Propionate (n-C3:0) -> AMP + Propanoyl-CoA + Diphosphate  (cytosol)
   Genes: WP_071505580.1
2. Propionyl-CoA carboxylase, EC 6.4.1.3
   ATP + Bicarbonate + Propanoyl-CoA -> ADP + H+ + (S)-Methylmalonyl-CoA + Phosphate  (cytosol)
   Genes: WP_071502348.1 or (WP_071502348.1 and WP_071506425.1)

Nucleotides
1. Adenylate kinase (d form)
   DAMP + DATP <-> 2 DADP  (cytosol)
   Genes: WP_071505427.1
2. Sulfate adenylyltransferase, EC 2.7.7.4
   ATP + H+ + Sulfate -> Adenosine 5'-phosphosulfate + Diphosphate  (cytosol)
   Genes: WP_071502387.1 and WP_071502388.1

IMP Biosynthesis
1. Phosphoribosylaminoimidazole carboxylase, EC 4.1.1.21
   5-amino-1-(5-phospho-D-ribosyl)imidazole + CO2 <-> 5-amino-1-(5-phospho-D-ribosyl)imidazole-4-carboxylate + H+  (cytosol)
   Genes: WP_071504608.1 and WP_083421959.1

Glycerolipid metabolism
1. Alcohol dehydrogenase  glycerol  NADP, EC 1.1.1.72
   D-Glyceraldehyde + H+ + NADPH -> Glycerol + NADP+  (cytosol)
   Genes: WP_071501571.1 or WP_071506726.1
2. D-Glyceraldehyde dehydrogenase, EC 1.2.1.3
   D-Glyceraldehyde + H2O + NAD+ -> (R)-Glycerate + 2 H+ + NADH  (cytosol)
   Genes: WP_071501056.1 or WP_071502427.1

Redox Metabolism
1. Peroxidase (multiple substrates), EC 1.11.1.7
   Hydrogen peroxide + Methanol -> Formaldehyde + 2 H2O  (cytosol)
   Genes: WP_071505810.1
2. Aldehyde dehydrogenase  formaldehyde  NAD, EC 1.2.1.46
   Formaldehyde + H2O + NAD+ -> Formate + 2 H+ + NADH  (cytosol)
   Genes: WP_071501056.1

Starch metabolism
1. Amylose hydrolysis by alpha-1,4-amylase
   199 H2O + Amylose (n=300 repeat units, alpha-1,4-glc) -> 100 D-Glucose + 100 Maltose  (extracellular space)
   Genes: WP_083421920.1

Phenylalanine, tyrosine and tryptophan biosynthesis
1. Anthranilate synthase 2, EC 4.1.3.27
   Chorismate + Ammonium -> Anthranilate + H+ + H2O + Pyruvate  (cytosol)
   Genes: WP_071505977.1 and WP_071505978.1

Alternate Carbon and Nitrogen source, Amines and Polyamines Metabolism
1. Betaine-aldehyde dehydrogenase, EC 1.2.1.8
   Betaine aldehyde + H2O + NADP+ -> Glycine betaine + 2 H+ + NADPH  (cytosol)
2. CHOLINE-SULFATASE-RXN, EC 3.1.6.6
   H2O + Choline sulfate -> Choline + H+ + Sulfate  (cytosol)
   Genes: WP_083422202.1

Butanoate metabolism
1. R R  butanediol dehydrogenase, EC 1.1.1.4
   NAD+ + R R 2 3 Butanediol <-> H+ + NADH + R Acetoin  (cytosol)
   Genes: WP_071504453.1
2. HCO3 equilibration reaction, EC 4.2.1.1
   CO2 + H2O <-> H+ + Bicarbonate  (cytosol)
   Genes: WP_071505588.1 or WP_071505589.1 (can also be spontaneous)

Transport, ABC system
1. Choline sulfate ABC transporter
   ATP [cytosol] + H2O [cytosol] + Choline sulfate [periplasm] -> ADP [cytosol] + H+ [cytosol] + Phosphate [cytosol] + Choline sulfate [cytosol]

cyanophycin metabolism
1. Cyanophycinase
   2 H2O + Cyanophycin (multi-Larginyl-poli [L--aspartic acid]) polimer (n+2) -> L-Arginine + L-Aspartate + Cyanophycin (multi-Larginyl-poli [L--aspartic acid]) polimer (n)  (cytosol)
   Genes: WP_071502338.1
2. Cyanophycin sinthetase
   L-Arginine + L-Aspartate + 2 ATP + Cyanophycin (multi-Larginyl-poli [L--aspartic acid]) polimer (n) -> 2 ADP + 2 H+ + 2 Phosphate + Cyanophycin (multi-Larginyl-poli [L--aspartic acid]) polimer (n+2)  (cytosol)
   Genes: WP_071502177.1

Membrane bioenergetics
1. Menauinol oxidase  72 protons
   4 H+ [cytosol] + 0.5 O2 [cytosol] + Menaquinol 7 [cytosol] -> H2O [cytosol] + 4 H+ [extracellular space] + Menaquinone 7 [cytosol]
2. NADH dehydrogenase  Menaquinone 7  no proton
   H+ + NADH + Menaquinone 7 -> NAD+ + Menaquinol 7  (cytosol)
   Genes: WP_071501983.1

Purine metabolism
1. Deoxyadenosine kinase, EC 2.7.1.76
   ATP + Deoxyadenosine -> ADP + DAMP + H+  (cytosol)
   Genes: WP_071505023.1

Folate biosynthesis
1. Dihydroneopterin aldolase
   Dihydroneopterin -> Glycolaldehyde + 2 Amino 4 hydroxy 6 hydroxymethyl 7 8 dihydropteridine  (cytosol)
   Genes: WP_071504443.1 or WP_071505207.1
2. PABB, EC 2.6.1.85
   Chorismate + Ammonium -> 4-amino-4-deoxychorismate + H2O  (cytosol)
   Genes: WP_083421965.1

UTP/CTP de novo Synthesis
1. DHORD3, EC 1.3.3.1
   (S)-Dihydroorotate + Menaquinone 6 <-> Orotate + Menaquinol 6  (cytosol)
   Genes: WP_071501982.1

Tetrahydrobiopterin
1. 6,7-dihydropteridine reductase, EC 1.5.1.34
   H+ + NADH + 6,7-Dihydrobiopterin -> NAD+ + Tetrahydrobiopterin  (cytosol)
   Genes: WP_071504103.1

Terpenoid backbone biosynthesis
1. 1-hydroxy-2-methyl-2-(E)-butenyl 4-diphosphate reductase (dmpp), EC 1.17.1.2
   H+ + 1-hydroxy-2-methyl-2-(E)-butenyl 4-diphosphate + NADPH -> Dimethylallyl diphosphate + H2O + NADP+  (cytosol)
   Genes: WP_071503384.1
2. 1-hydroxy-2-methyl-2-(E)-butenyl 4-diphosphate reductase (ipdp), EC 1.17.1.2
   H+ + 1-hydroxy-2-methyl-2-(E)-butenyl 4-diphosphate + NADPH -> H2O + Isopentenyl diphosphate + NADP+  (cytosol)
   Genes: WP_071503384.1

Methane metabolism
1. Formate dehydrogenase, EC 1.2.1.2
   Formate + NAD+ -> CO2 + NADH  (cytosol)
   Genes: WP_071501594.1 and WP_071501595.1

Photosynthesis
1. Ferredoxin---NADP+ reductase, EC 1.18.1.2
   H+ + NADP+ + 2 Reduced ferredoxin <-> NADPH + 2 Oxidized ferredoxin  (cytosol)
2. Mehler reaction, EC 1.6.3.2
   H+ + NADPH + 0.5 O2 -> H2O + NADP+  (cytosol)
   Genes: WP_071503383.1

Glycolysis
1. GADktpp, EC 1.1.99.3
   FAD [cytosol] + D-Gluconate [periplasm] <-> FADH2 [cytosol] + 2-Dehydro-D-gluconate [periplasm]
   Genes: WP_071503635.1 and WP_071504884.1

Putative Transporters
1. D-galactarte transport via proton symport, reversible
   D-Galactarate [extracellular space] + H+ [extracellular space] <-> D-Galactarate [cytosol] + H+ [cytosol]

Galactose metabolism
1. Galactose 1 phosphate uridylyltransferase, EC 2.7.7.64
   Alpha-D-Galactose 1-phosphate + H+ + UTP <-> Diphosphate + UDPgalactose  (cytosol)
2. Raffinose galactohydrolase, EC 3.2.1.22
   H2O + Raffinose -> D-Galactose + Sucrose  (cytosol)
   Genes: WP_083422270.1

Xylan Metabolism
1. Alpha-glucuronidase, de-branching xylan
   H2O + Xylan (4 backbone units, 1 glcur side chain) <-> D-Glucuronate + Xylotetraose  (cytosol)
   Genes: WP_071503903.1
2. Exo-xylosidase
   3 H2O + Xylotetraose <-> 4 D-Xylose  (cytosol)
   Genes: WP_071501203.1

Glucan Metabolism
1. Glucan hydrolysis by beta-1,4- and beta-1,3 glucosidase
   3 H2O + Beta-1,3/1,4-glucan (Barley, n=4, Glc beta1->3,4 Glc) -> 4 D-Glucose  (cytosol)
   Genes: WP_071501203.1 or WP_071505059.1
2. Glucan hydrolysis by beta-1,4- and beta-1,3 glucosidase
   5 H2O + Beta-1,3/1,4-glucan (Barley, n=6, Glc beta1->3,4 Glc) -> 6 D-Glucose  (cytosol)
   Genes: WP_071501203.1 or WP_071505059.1

Glyoxylate and dicarboxylate metabolism
1. Glycine oxidase, EC 1.4.3.19, 1.4.3.3
   Glycine + H2O + O2 -> Glyoxylate + Hydrogen peroxide + Ammonium  (cytosol)
   Genes: WP_071504275.1
2. Glyoxylate oxidase
   Glyoxylate + H2O + NAD+ -> 2 H+ + NADH + Oxalate  (cytosol)
   Genes: WP_071501056.1 or WP_071502427.1

Glycogen Metabolism
1. Glycogen hydrolysis by samylases
   1124 H2O + Glycogen (n=1500 repeat units) (glc alpha 1,4/6 glc) -> 750 D-Glucose + 375 Maltose  (extracellular space)
   Genes: WP_083421920.1

Glutathione metabolism
1. Glutathione peridoxase, EC 1.11.1.9
   2 Reduced glutathione + Hydrogen peroxide -> Oxidized glutathione + 2 H2O  (cytosol)
   Genes: WP_071501579.1 or WP_071504578.1
2. 5-Oxoproline amidohydrolase (ATP-hydrolysing) (ir), EC 3.5.2.9
   ATP + 2 H2O + 5-Oxoproline -> ADP + L-Glutamate + H+ + Phosphate  (cytosol)
   Genes: WP_071504722.1

Citrate cycle (TCA cycle)
1. Isocitrate dehydrogenase (NAD), EC 1.1.1.41
   Isocitrate + NAD+ <-> 2-Oxoglutarate + CO2 + NADH  (cytosol)
   Genes: WP_071506291.1

ICIT transport
1. Isocitrate transport inout via proton symport
   H+ [extracellular space] + Isocitrate [extracellular space] <-> H+ [cytosol] + Isocitrate [cytosol]
   Genes: WP_071506841.1

Fatty acid elongation
1. B-ketoacyl synthetase (palmitate, n-C16:0), EC 2.3.1.85
   Acetyl-CoA + 20 H+ + 7 Malonyl-CoA + 14 NADPH -> 7 CO2 + 8 CoA + 6 H2O + Hexadecanoate (n-C16:0) + 14 NADP+  (cytosol)
   Genes: WP_071501859.1 and WP_071505330.1

Respiratory chain
1. LDH D1
   D-Lactate + Menaquinone 6 -> Pyruvate + Menaquinol 6  (cytosol)
   Genes: WP_071504456.1

Laminarine Metabolism
1. Laminarinase (extracellular)
   14 H2O + Laminarin (n=30 repeat units, beta -1,3 glc) -> 15 Laminaribiose  (extracellular space)
   Genes: WP_071505059.1

Polyprenyl Metabolism
1. 2C-methyl-D-erythritol 2,4 cyclodiphosphate dehydratase
   2-C-methyl-D-erythritol 2,4-cyclodiphosphate + H+ -> 1-hydroxy-2-methyl-2-(E)-butenyl 4-diphosphate + H2O  (cytosol)

1 2 Propanediol Catabolism
1. Methylmalonate-semialdehyde dehydrogenase (propanol), EC 1.2.1.87
   CoA + NAD+ + Propanal <-> H+ + NADH + Propanoyl-CoA  (cytosol)

Other
1. Ammomnium proton dissociation
   H+ + Ammonia <-> Ammonium  (cytosol)
   Genes: none (spontaneous)

Biomass and maintenance functions
1. Nucleoside-triphosphatase (ATP), EC 3.6.4.9
   ATP + H2O -> ADP + H+ + Phosphate  (cytosol)
   Genes: WP_071501349.1 or WP_071501946.1 or WP_071503039.1
2. ATP maintenance requirement, EC 3.6.1.15, 3.6.1.3, 3.6.1.5
   ATP + H2O -> ADP + H+ + Phosphate  (cytosol)
   Genes: none (spontaneous)

Nitrite metabolism
1. NTRARz
   Nitrate + Reduced thioredoxin -> H2O + Nitrite + Oxidized thioredoxin  (cytosol)
   Genes: WP_071504076.1

Gluconeogenesis
1. Pyruvate dehydrogenase (lipoamide), EC 1.2.4.1
   H+ + Pyruvate + Lipoamide -> CO2 + S-Acetyldihydrolipoamide  (cytosol)
   Genes: WP_071505862.1
2. Pyruvate dehydrogenase (dihydrolipoamide) reversible, EC 2.3.1.12
   CoA + S-Acetyldihydrolipoamide <-> Acetyl-CoA + Dihydrolipoamide  (cytosol)

Homogentisate Pathway
1. L-Phenylalanine,tetrahydrobiopterin:oxygen oxidoreductase (4-hydroxylating) Phenylalanine, tyrosine and tryptophan biosynthesis EC:1.14.16.1
   O2 + L-Phenylalanine + Tetrahydrobiopterin -> H2O + L-Tyrosine + 6,7-Dihydrobiopterin  (cytosol)
   Genes: WP_071502445.1

Respiration
1. Polyphosphate kinase
   ATP + Diphosphate -> ADP + Inorganic triphosphate  (cytosol)
   Genes: WP_071505484.1 or WP_071506220.1
2. Polyphosphate kinase
   ATP + Phosphate -> ADP + Diphosphate  (cytosol)
   Genes: WP_071506220.1

Vitamin B6 metabolism
1. Pyridoxine oxidase, EC 1.4.3.5
   O2 + Pyridoxine -> Hydrogen peroxide + Pyridoxal  (cytosol)
   Genes: WP_071501408.1

Pyridoxine Metabolism
1. Pyridoxal oxidase, EC 1.4.3.5
   2 Hydrogen peroxide + Pyridoxamine -> 2 H2O + Ammonium + 0.5 O2 + Pyridoxal  (cytosol)
   Genes: WP_071501408.1

Alternate Carbon source
1. Raffinose hydrolase, EC 3.2.1.26
   H2O + Raffinose -> D-Fructose + Melibiose  (periplasm)

Fructose and mannose metabolism
1. L-rhamnose transport via proton symport
   H+ [extracellular space] + L-Rhamnose [extracellular space] -> H+ [cytosol] + L-Rhamnose [cytosol]
   Genes: WP_071503977.1
2. D sorbitol dehydrogenase  D fructose producing, EC 1.1.1.15
   NAD+ + D-Sorbitol -> D-Fructose + H+ + NADH  (cytosol)
   Genes: WP_071501121.1 or WP_071503487.1 or WP_071504453.1

Secondary transporters
1. D sorbitol transport in via proton symport
   H+ [extracellular space] + D-Sorbitol [extracellular space] -> H+ [cytosol] + D-Sorbitol [cytosol]

Glycogen and sucrose metabolism
1. Sucrose phosphate synthase, EC 2.4.1.14
   D-Fructose 6-phosphate + UDPglucose -> H+ + Sucrose 6-phosphate + UDP  (cytosol)
   Genes: WP_071505904.1

Phosphate and sulfur
1. Sulfite reductase  NADPH2, EC 1.8.1.2
   4 H+ + 3 NADPH + Sulfite -> 3 H2O + Hydrogen sulfide + 3 NADP+  (cytosol)
   Genes: WP_071501914.1

Lipopolysaccharide biosynthesis
1. DTDP-4-dehydrorhamnose reductase, EC 1.1.1.133
   DTDP-L-rhamnose + NADP+ <-> DTDP-4-dehydro-6-deoxy-L-mannose + H+ + NADPH  (cytosol)
   Genes: WP_071505630.1

Cofactor and Prosthetic Group Metabolism
1. Hydrogen peroxide reductase (thioredoxin), EC 1.11.1.16
   Hydrogen peroxide + Reduced thioredoxin -> 2 H2O + Oxidized thioredoxin  (cytosol)
   Genes: (WP_071501607.1 and WP_071501621.1) or (WP_071501621.1 and WP_071503480.1) or (WP_071501621.1 and WP_071505611.1) or (WP_071502068.1 and WP_071504076.1)

Thiamine metabolism
1. Thiaminase, EC 3.5.99.2
   H2O + Thiamin -> 4-Amino-5-hydroxymethyl-2-methylpyrimidine + 4-Methyl-5-(2-hydroxyethyl)-thiazole + H+  (cytosol)
   Genes: WP_071502395.1

Tryptophan metabolism
1. Tryptophan transaminase, EC 2.6.1.27
   2-Oxoglutarate + L-Tryptophan <-> L-Glutamate + Indolepyruvate  (cytosol)
   Genes: WP_071501545.1